UDP-alpha-D-xylose biosynthesis in Bordetella flabilis

Class: Nucleotide-sugar biosynthesis. Proteins placed by automatic annotation (unreviewed entries).

Other members. Genes: BAU07_05400 (A0A193G9W8)
